# RNA processing > pre-mRNA splicing > U2-type-intron-specific major spliceosome > U2 small nuclear ribonucleoprotein particle (snRNP) > pre-mRNA splicing factor (SPF31)

Organism: Trochodendron aralioides
Source: MapMan bin assignment (PLAZA 5.0)

Genes assigned to this bin (2):
- TAR636G3194
- TAR633G0299

Identifier: 16.2.1.2.7
Parent bin: RNA processing > pre-mRNA splicing > U2-type-intron-specific major spliceosome > U2 small nuclear ribonucleoprotein particle (snRNP)
